Tropane, piperidine and pyridine alkaloid biosynthesis in Thiomonas sp. (strain 3As)
Subsystem of Path2Models BMID000000142146, a genome-scale metabolic model of Thiomonas sp. (strain 3As). It holds 2 reactions and 2 genes.
The model assigns no subsystems; reactions are grouped by the KEGG pathway of their KEGG reaction, so a group may be only a fragment of its pathway. Arrows are two-way because the pipeline did not curate directions.

1. L-Phenylalanine:2-oxoglutarate aminotransferase, EC 2.6.1.1, 2.6.1.24, 2.6.1.42, 2.6.1.5, 2.6.1.57, 2.6.1.58, 2.6.1.60, 2.6.1.7, 2.6.1.9
   2-oxoglutarate + L-phenylalanine <-> keto-phenylpyruvate + L-glutamate  (intracellular)
   Genes: THI_RS10475 [THI_2281] or hisC [THI_1114] or hisC [THI_2304]

2. L-phenylalanine:pyruvate aminotransferase, EC 2.6.1.58
   pyruvate + L-phenylalanine <-> keto-phenylpyruvate + L-alanine zwitterion  (intracellular)
   Genes: hisC [THI_1114] or THI_RS10475 [THI_2281] or hisC [THI_2304]